tetrahydrofolate salvage from 5,10-methenyltetrahydrofolate

Organism: Zea mays CML52
Source: MaizeGDB_E2P2_CML52 E2P2 pathway table (computationally predicted pathway/genome database)

Identifier: PWY-6613
Synonyms: folic acid salvage; folate salvage; THF salvage
Pathway class: Folate Biosynthesis
Linked pathways: 5,6,7,8-tetrahydrofolate -> folate polyglutamylation
Evidence in the reference record: experimental

Summary (from the reference record of this pathway):
General Background

Tetrahydrofolate (vitamin B9) and its derivatives, commonly termed folates, are essential cofactors that facilitate the transfer of one-carbon units from donor molecules into important biosynthetic pathways leading to methionine, purine, and pyrimidine biosynthesis. Folates also mediate the interconversion of serine and glycine, play a role in histidine catabolism [PMID 11001804], and in plants are also involved in photorespiration, amino acid metabolism and chloroplastic protein biosynthesis [PMID 11960743] [PMID 12644692].

Folates are abundant in green leaves, and folic acid was initially isolated from a large amount (four tons) of spinach leaves. The name folate is derived from the Latin folium (leaf) [PMID 3067148].

Folates are modified by the addition of glutamate moieties conjugated one to another via a series of γ-glutamyl links to form an oligo-γ-glutamyl tail. The polyglutamylated forms are usually preferred by the enzymes that use folates since the turnover rate of those compounds is markedly increased [PMID 9190084]. In addition, in eukaryotic cells the glutamylated forms of folate facilitate the retention of the vitamin within the cell and its subcellular compartments [PMID 1916088].

tetrahydropteroyl mono-L-glutamate (H4PteGlu1) is merely the parent structure of this large family of coenzymes. Members of the family differ in the oxidation state of the pteridine ring, the character of the one-carbon substituent at the N5 and N10 positions (see folate transformations I), and the number of conjugated glutamate residues (see folate polyglutamylation).

About This Pathway

While plants and many microorganisms can synthesize folate coenzymes by the de novo synthesis pathway (see superpathway of tetrahydrofolate biosynthesis), many of them are also capable of salvaging folate from different varieties, such as the 5,10-methenyl form, or the 5- or 10-formyl forms. This pathway describes the conversion of pre-existing 5,10-methylene-tetrahydrofolate and N10-formyl-tetrahydrofolate to tetrahydrofolate.

As vertebrates are not able to synthesize folate in vivo, they are absolutely dependent on nutritional sources, making folate a vitamin. Food folates exist mainly as the polyglutamylated forms N5-methyl-tetrahydrofolate and N10-formyl-tetrahydrofolate (formyl-H4PteGlun) [PMID 405403]. The polyglutamyl folates are first hydrolyzed to monoglutamate forms by γ-glutamyl hydrolase, and subsequently metabolized into N5-methyl-tetrahydropteroyl mono-L-glutamate. More about that process is found at the pathway glutamate removal from folates.

Insufficient supply of the vitamin in vertebrates leads to anemia in adults, and has been shown to cause neural tube malformation in human embryos [PMID 11744531]. In addition, folate defficiency has been linked to a number of other birth defects, several types of cancer, dementia, affective disorders, Down's syndrom, and serious conditions affecting pregnancy outcome (for a review, see [PMID 11001804]).

Reaction steps:
1. a 5,10-methenyltetrahydrofolate + H2O <=> an N10-formyltetrahydrofolate + H+ (EC 3.5.4.9; METHENYLTHFCYCLOHYDRO-RXN)
   enzyme: methenyltetrahydrofolate cyclohydrolase, encoded by Zm00019ab095120, Zm00019ab198490, Zm00019ab342080
2. an N10-formyltetrahydrofolate + N1-(5-phospho-β-D-ribosyl)glycinamide => a tetrahydrofolate + N2-formyl-N1-(5-phospho-β-D-ribosyl)glycinamide + H+ (EC 2.1.2.2; GART-RXN)
   enzyme: phosphoribosylglycinamide formyltransferase 1, encoded by Zm00019ab080170

Genes (4): Zm00019ab095120, Zm00019ab198490, Zm00019ab342080, Zm00019ab080170
